Fructose and mannose metabolism in unclassified Prevotella (metagenomic species pangenome msp_0746)
Subsystem of Gut microbiome atlas model msp_0746, a genome-scale metabolic model of unclassified Prevotella (metagenomic species pangenome msp_0746). It holds 14 reactions.
The model file names no subsystems; reactions are grouped by the subsystem or pathway that their identifiers have in BiGG, VMH, KEGG or MetaCyc, so a group may be only a fragment of its pathway.

- NAD + D-Mannitol <-> NADH + H+ + D-Fructose in the cytosol. D-Mannitol:NAD+ 2-oxidoreductase (EC 1.1.1.11, 1.1.1.67), no gene assigned.
- NAD + Sorbitol <-> NADH + H+ + D-Fructose in the cytosol. D-Glucitol:NAD+ 2-oxidoreductase (EC 1.1.1.14, 1.1.1.15), no gene assigned.
- H+ + D-Fructose + Protein N-pros-phosphohistidine -> D-fructose-1-phosphate + Protein histidine in the cytosol. Protein-N(pai)-phosphohistidine:sugar N(pai)-phosphotransferase (EC 2.7.1.69), no gene assigned.
- D-fructose-1-phosphate -> Glycerone-phosphate + D-Glyceraldehyde in the cytosol. D-Fructose 1-phosphate D-glyceraldehyde-3-phosphate-lyase (EC 4.1.2.13), no gene assigned.
- L-Fuculose1-phosphate <-> Glycerone-phosphate + L-Lactaldehyde in the cytosol. L-Fuculose-1-phosphate lactaldehyde-lyase (EC 4.1.2.17), no gene assigned.
- ATP + D-Glyceraldehyde -> ADP + Glyceraldehyde3-phosphate in the cytosol. ATP:D-glyceraldehyde 3-phosphotransferase (EC 2.7.1.28), no gene assigned.
- ATP + L-Rhamnulose <-> ADP + L-Rhamnulose 1-phosphate in the cytosol. ATP:L-rhamnulose 1-phosphotransferase (EC 2.7.1.5), no gene assigned.
- ATP + L-Fucose <-> ADP + L-Fucose 1-phosphate in the cytosol. ATP:6-deoxy-L-galactose 1-phosphotransferase (EC 2.7.1.52), no gene assigned.
- L-Fucose <-> L-Fuculose in the cytosol. L-Fucose ketol-isomerase (EC 5.3.1.25), no gene assigned.
- H+ + D-Mannose + Protein N-pros-phosphohistidine -> D-mannose-6-phosphate + Protein histidine in the cytosol. Protein-N(pai)-phosphohistidine:sugar N(pai)-phosphotransferase (EC 2.7.1.69), no gene assigned.
- D-mannose-6-phosphate <-> D-Mannose1-phosphate in the cytosol. D-Mannose 6-phosphate 1,6-phosphomutase (EC 5.4.2.8), no gene assigned.
- GTP + D-Mannose1-phosphate <-> PPi + GDP-mannose in the cytosol. GTP:alpha-D-mannose-1-phosphate guanylyltransferase (EC 2.7.7.13), no gene assigned.
- GDP-mannose -> H2O + GDP-4-dehydro-D-rhamnose in the cytosol. GDPmannose 4,6-hydro-lyase (EC 4.2.1.47), no gene assigned.
- NADPH + H+ + GDP-4-dehydro-D-rhamnose -> NADP + GDP-L-fucose in the cytosol. GDP-L-fucose:NADP+ 4-oxidoreductase (3,5-epimerizing) (EC 1.1.1.271), no gene assigned.